L-histidine biosynthesis in Qipengyuania soli

Class: Amino-acid biosynthesis. Proteins placed by automatic annotation (unreviewed entries).

Sub-pathway: L-histidine from 5-phospho-alpha-D-ribose 1-diphosphate
Step 1 of 9: ATP phosphoribosyltransferase (EC 2.4.2.17). Genes: hisG (IRL76_03050, A0A7S8F5J4)
  1-(5-phospho-beta-D-ribosyl)-ATP + diphosphate = 5-phospho-alpha-D-ribose 1-diphosphate + ATP [RHEA:18473]
Step 2 of 9: phosphoribosyl-ATP diphosphatase (EC 3.6.1.31). Genes: hisE (IRL76_00475, A0A7S8F4P3)
  1-(5-phospho-beta-D-ribosyl)-ATP + H2O = 1-(5-phospho-beta-D-ribosyl)-5'-AMP + diphosphate + H(+) [RHEA:22828]
Step 3 of 9: phosphoribosyl-AMP cyclohydrolase (EC 3.5.4.19); phosphoribosyl-ATP diphosphatase (EC 3.6.1.31). Genes: hisI (IRL76_05390, A0A7S8F784)
  1-(5-phospho-beta-D-ribosyl)-5'-AMP + H2O = 1-(5-phospho-beta-D-ribosyl)-5-[(5-phospho-beta-D-ribosylamino)methylideneamino]imidazole-4-carboxamide [RHEA:20049]
  1-(5-phospho-beta-D-ribosyl)-ATP + H2O = 1-(5-phospho-beta-D-ribosyl)-5'-AMP + diphosphate + H(+) [RHEA:22828]
Step 4 of 9: 1-(5-phosphoribosyl)-5-[(5-phosphoribosylamino)methylideneamino]imidazole-4-carboxamide isomerase (EC 5.3.1.16). Genes: hisA (IRL76_00465, A0A7S8F4S8)
  1-(5-phospho-beta-D-ribosyl)-5-[(5-phospho-beta-D-ribosylamino)methylideneamino]imidazole-4-carboxamide = 5-[(5-phospho-1-deoxy-D-ribulos-1-ylimino)methylamino]-1-(5-phospho-beta-D-ribosyl)imidazole-4-carboxamide [RHEA:15469]
Step 5 of 9: imidazole glycerol-phosphate synthase (EC 4.3.2.10). Genes: hisF (IRL76_00470, A0A7S8F4N8)
  5-[(5-phospho-1-deoxy-D-ribulos-1-ylimino)methylamino]-1-(5-phospho-beta-D-ribosyl)imidazole-4-carboxamide + L-glutamine = D-erythro-1-(imidazol-4-yl)glycerol 3-phosphate + 5-amino-1-(5-phospho-beta-D-ribosyl)imidazole-4-carboxamide + L-glutamate + H(+) [RHEA:24793]
Step 5 of 9: imidazole glycerol-phosphate synthase (EC 4.3.2.10); glutaminase (EC 3.5.1.2). Genes: hisH (IRL76_00460, A0A7S8F4N0)
  5-[(5-phospho-1-deoxy-D-ribulos-1-ylimino)methylamino]-1-(5-phospho-beta-D-ribosyl)imidazole-4-carboxamide + L-glutamine = D-erythro-1-(imidazol-4-yl)glycerol 3-phosphate + 5-amino-1-(5-phospho-beta-D-ribosyl)imidazole-4-carboxamide + L-glutamate + H(+) [RHEA:24793]
  L-glutamine + H2O = L-glutamate + NH4(+) [RHEA:15889]
Step 6 of 9: imidazoleglycerol-phosphate dehydratase (EC 4.2.1.19). Genes: hisB (IRL76_00455, A0A7S8F4S6)
  D-erythro-1-(imidazol-4-yl)glycerol 3-phosphate = 3-(imidazol-4-yl)-2-oxopropyl phosphate + H2O [RHEA:11040]
Step 7 of 9: histidinol-phosphate transaminase (EC 2.6.1.9). Genes: hisC (IRL76_14330, A0A7S8F4R4)
  L-histidinol phosphate + 2-oxoglutarate = 3-(imidazol-4-yl)-2-oxopropyl phosphate + L-glutamate [RHEA:23744]
Step 9 of 9: histidinol dehydrogenase (EC 1.1.1.23). Genes: hisD (IRL76_03045, A0A7S8F307)
  L-histidinol + 2 NAD(+) + H2O = L-histidine + 2 NADH + 3 H(+) [RHEA:20641]
